Nucleotide excision repair - Moritella viscosa
KEGG pathway mvs03420
Organism: Moritella viscosa (Prokaryotes > Bacteria > other Gammaproteobacteria > Moritella)
Derived from the reference map by orthology, which does not show that the pathway is active here.
Class: Genetic Information Processing > Replication and repair

Nucleotide excision repair (NER) is a mechanism to recognize and repair bulky DNA damage caused by compounds, environmental carcinogens, and exposure to UV-light. In humans hereditary defects in the NER pathway are linked to at least three diseases: xeroderma pigmentosum (XP), Cockayne syndrome (CS), and trichothiodystrophy (TTD). The repair of damaged DNA involves at least 30 polypeptides within two different sub-pathways of NER known as transcription-coupled repair (TCR-NER) and global genome repair (GGR-NER). TCR refers to the expedited repair of lesions located in the actively transcribed strand of genes by RNA polymerase II (RNAP II). In GGR-NER the first step of damage recognition involves XPC-hHR23B complex together with XPE complex (in prokaryotes, uvrAB complex). The following steps of GGR-NER and TCR-NER are similar.

Genes
  MVIS_2332: transcription-repair coupling factor [K03723; EC 5.6.2.4]
  uvrA (MVIS_4260): UvrABC system protein A [K03701]
  uvrB (MVIS_2841): UvrABC system protein B [K03702]
  uvrC (MVIS_3363): UvrABC system protein C (excinuclease ABC subunit C) [K03703]
  uvrD (MVIS_0059): DNA helicase II UvrD [K03657; EC 5.6.2.4]
  polA (MVIS_0083): DNA polymerase I [K02335; EC 2.7.7.7]
  ligB (MVIS_0591): DNA ligase B [K01972; EC 6.5.1.2]
  ligA (MVIS_1224): DNA ligase [K01972; EC 6.5.1.2]
